Glyoxylate and dicarboxylate metabolism in Parenemella sanctibonifatiensis
Subsystem of 2016505.3 (emmamglass/ProbioticsAndWomensHealth), a genome-scale metabolic model of Parenemella sanctibonifatiensis. It holds 12 reactions and 30 genes.
The model file names no subsystems; reactions are grouped by the subsystem or pathway that their identifiers have in BiGG, VMH, KEGG or MetaCyc, so a group may be only a fragment of its pathway.
Identifiers like gez:FE251_00395 are KEGG genes, often of other species, which seem to stand in for this genome's matching genes.

1. 2-Keto-4-Hydroxyglutaric Aldolase (rxn18964_c), EC 4.1.3.16, 4.1.3.42
   4-Hydroxy-2-oxoglutarate ⇌ Glyoxalate + Pyruvate  (cytosol)
   Genes: gez:FE251_00395 or rop:ROP_24030 or acry:AC20117_11090

2. Glycolate dehydrogenase (NAD) (rxn34300_c), EC 1.1.1.26, 1.1.1.29, 1.1.99.14
   NAD + Glycolate ⇌ NADH + Glyoxalate + H+  (cytosol)
   Genes: mva:Mvan_1016

3. Glyoxylate Reductase (Nadp+) (rxn32871_c), EC 1.1.1.26, 1.1.1.79
   NADP + Glycolate ⇌ NADPH + Glyoxalate + H+  (cytosol)
   Genes: arw:MB46_09420

4. (3R)-3-Hydroxybutanoyl-CoA hydro-lyase (rxn30763_c), EC 4.2.1.55
   (R)-3-Hydroxybutanoyl-CoA ⇌ Crotonyl-CoA + H2O  (cytosol)
   Genes: phy:AJ81_01750 or gta:BCM27_20770 or gom:D7316_03230

5. Phosphoglycolate Phosphatase, Glyoxysomal (rxn35247_c), EC 3.1.3.18
   2-Phosphoglycolate + H2O → Phosphate + Glycolate  (cytosol)
   Genes: cgy:CGLY_10085 or nsa:Nitsa_1751 or orn:DV701_13055

6. (S)-2-Hydroxy-Acid Oxidase (rxn34231_c), EC 1.1.3.15
   O2 + Glycolate → H2O2 + Glyoxalate  (cytosol)
   Genes: tmr:Tmar_1403 or bts:Btus_1991 or agg:C1N71_02405

7. CAT (rxn31381_c), EC 1.11.1.21, 1.11.1.6
   2 H2O2 → 2 H2O + O2  (cytosol)
   Genes: rsa:RSal33209_0845 or bly:A2T55_03785

8. Formyltetrahydrofolate Hydrolase (rxn32194_c), EC 3.5.1.10
   H2O + 10-Formyltetrahydrofolate ⇌ Formate + H+ + Tetrahydrofolate  (cytosol)
   Genes: aji:C0Z10_03620

9. Nad+ Oxidoreductase (rxn33328_c), EC 1.17.1.9, 1.2.1.2
   NAD + Formate → NADH + CO2  (cytosol)
   Genes: ttr:Tter_1538 or dsf:UWK_01281 or bav:BAV0818

10. Aminomethyltransferase (rxn19763_c), EC 1.4.4.2, 1.8.1.4, 2.1.2.10
   NAD + Glycine + Tetrahydrofolate ⇌ NADH + CO2 + NH3 + 5-10-Methylenetetrahydrofolate  (cytosol)
   Genes: mmas:MYMAC_006077 or micg:GJV80_08130 or mik:FOE78_18765 or mik:FOE78_12915 or swi:Swit_5151 or mvq:MYVA_0630 or prv:G7070_16000 or psee:FRP1_07285 or dru:Desru_3401

11. (R)-Glycerate:NADP+ oxidoreductase (rxn01281_c), EC 1.1.1.60
   NADP + Glycerate ⇌ Tartronate semialdehyde + NADPH + H+  (cytosol)
   Genes: prv:G7070_11030

12. 2-Hydroxy-3-Oxopropionate Reductase (rxn34233_c), EC 1.1.1.60
   NAD + Glycerate ⇌ NADH + H+ + Tartronate semialdehyde  (cytosol)
   Genes: prv:G7070_11030

Genes: gez:FE251_00395, rop:ROP_24030, acry:AC20117_11090, mva:Mvan_1016, phy:AJ81_01750, gta:BCM27_20770, gom:D7316_03230, tmr:Tmar_1403, bts:Btus_1991, agg:C1N71_02405, cgy:CGLY_10085, nsa:Nitsa_1751, orn:DV701_13055, mmas:MYMAC_006077, micg:GJV80_08130, mik:FOE78_18765, mik:FOE78_12915, swi:Swit_5151, mvq:MYVA_0630, prv:G7070_16000, psee:FRP1_07285, dru:Desru_3401, ttr:Tter_1538, dsf:UWK_01281, bav:BAV0818, rsa:RSal33209_0845, bly:A2T55_03785, aji:C0Z10_03620, arw:MB46_09420, prv:G7070_11030